# Coenzyme metabolism > tetrapyrrole biosynthesis > uroporphyrinogen III formation

Organism: Beta vulgaris subsp. vulgaris
Source: MapMan bin assignment (MapMan store resource 534)

Coenzyme metabolism > tetrapyrrole biosynthesis > uroporphyrinogen III formation > porphobilinogen synthase (1):
- bv1_007390_sswc

Coenzyme metabolism > tetrapyrrole biosynthesis > uroporphyrinogen III formation > porphobilinogen deaminase (1):
bv2_041930_qfdi

Coenzyme metabolism > tetrapyrrole biosynthesis > uroporphyrinogen III formation > uroporphyrinogen III synthase (1):
- bv1_013360_dgkt

Identifier: 7.12.2
Parent bin: Coenzyme metabolism > tetrapyrrole biosynthesis
Child terms with annotated genes: Coenzyme metabolism > tetrapyrrole biosynthesis > uroporphyrinogen III formation > porphobilinogen synthase (1); Coenzyme metabolism > tetrapyrrole biosynthesis > uroporphyrinogen III formation > porphobilinogen deaminase (1); Coenzyme metabolism > tetrapyrrole biosynthesis > uroporphyrinogen III formation > uroporphyrinogen III synthase (1)
